EMBL GEMs Faecalicatena fissicatena KCTC 15010: Glutamate metabolism
Organism: Faecalicatena fissicatena KCTC 15010
5 reactions and 11 genes.
The model file names no subsystems; reactions are grouped by the subsystem or pathway that their identifiers have in BiGG, VMH, KEGG or MetaCyc, so a group may be only a fragment of its pathway.

1. Glutamine synthetase, EC 6.3.1.2
   ATP + L-Glutamate + Ammonium → ADP + L-Glutamine + H+ + Phosphate  (cytosol)
   Genes: WP_009001763.1 or WP_047774925.1 or WP_047778168.1

2. Glutamate synthase (NADPH), EC 1.4.1.13
   2-Oxoglutarate + L-Glutamine + H+ + NADPH → 2 L-Glutamate + NADP+  (cytosol)
   Genes: (WP_009003219.1 and WP_047778030.1) or (WP_047772482.1 and WP_047776784.1) or (WP_047776784.1 and WP_047777469.1)

3. Glutamate Decarboxylase, EC 4.1.1.15
   L-Glutamate + H+ → 4-Aminobutanoate + CO2  (cytosol)
   Genes: WP_035313911.1

4. Glutamate dehydrogenase  NAD, EC 1.4.1.4
   L-Glutamate + H2O + NAD+ → 2-Oxoglutarate + H+ + NADH + Ammonium  (cytosol)
   Genes: WP_047774778.1

5. Glutamate dehydrogenase (NADP), EC 1.4.1.4
   L-Glutamate + H2O + NADP+ ⇌ 2-Oxoglutarate + H+ + NADPH + Ammonium  (cytosol)
   Genes: WP_009005705.1 or WP_047774778.1